Vesicle trafficking > post-Golgi trafficking > clathrin coated vesicle (CCV) machinery > CCV accessory factor activities > adaptor protein (ECA1/2)
Triticum dicoccoides, MapMan bin assignment (PLAZA 5.0)

Identifier: 22.3.1.8.2
Parent bin: Vesicle trafficking > post-Golgi trafficking > clathrin coated vesicle (CCV) machinery > CCV accessory factor activities

Genes assigned to this bin (9):
TRIDC7BG062230, TRIDC3BG043850, LOC119349329, TRIDC6BG027270, TRIDC6AG021580, LOC119289784, TRIDC1BG045190, LOC119330778, TRIDC1AG039760
